Carbohydrate-active enzymes of one genome, by CAZy family (locus or protein name [GenBank protein]).
Glycoside Hydrolases (GH) in 50 proteins; GlycosylTransferases (GT) in 28 proteins; Polysaccharide Lyases (PL) in 3 proteins; Carbohydrate Esterases (CE) in 5 proteins; Auxiliary Activitys (AA) in 1 proteins; Carbohydrate-Binding Modules (CBM) in 9 proteins

GH1 (7): IGK97_001117 [XUC71976.1]; IGK97_000233 [XUC71114.1]; IGK97_000251 [XUC71132.1]; IGK97_000886 [XUC71762.1]; IGK97_000232 [XUC71113.1]; IGK97_001401 [XUC72257.1]; IGK97_002093 [XUC72944.1]
GH2 (1): IGK97_002196 [XUC73047.1]
GH3 (1): IGK97_001112 [XUC71971.1]
GH4 (1): IGK97_001281 [XUC72137.1]
GH13 (3): IGK97_001220 [XUC72076.1]; IGK97_001221 [XUC72077.1]; IGK97_001397 [XUC72253.1]
GH18 (2): IGK97_002286 [XUC73136.1]; IGK97_000267 [XUC71148.1]
GH18+GH20 (1): IGK97_000099 [XUC71009.1]
GH23 (1): IGK97_001321 [XUC72177.1]
GH25 (1): IGK97_001836 [XUC72688.1]
GH25+CBM50+CBM50 (1): IGK97_001721 [XUC72575.1]
GH31 (1): IGK97_000451 [XUC71331.1]
GH31+CBM32 (1): IGK97_001606 [XUC72462.1]
GH32 (1): IGK97_001398 [XUC72254.1]
GH35 (2): IGK97_000690 [XUC71567.1]; IGK97_001589 [XUC72445.1]
GH38 (1): IGK97_001496 [XUC72352.1]
GH63 (1): IGK97_000063 [XUC70973.1]
GH65 (2): IGK97_000825 [XUC71702.1]; IGK97_002610 [XUC73456.1]
GH73 (4): IGK97_000186 [XUC71096.1]; IGK97_001909 [XUC72761.1]; IGK97_002120 [XUC72971.1]; IGK97_001605 [XUC72461.1]
GH73+CBM50 (1): IGK97_001382 [XUC72238.1]
GH73+CBM50+CBM50+CBM50+CBM50+CBM50+CBM50 (1): IGK97_000678 [XUC71555.1]
GH88 (2): IGK97_001894 [XUC72746.1]; IGK97_000689 [XUC71566.1]
GH92 (1): IGK97_001876 [XUC72728.1]
GH94 (1): IGK97_001113 [XUC71972.1]
GH101 (1): IGK97_001584 [XUC72440.1]
GH105 (1): IGK97_000326 [XUC71207.1]
GH125 (1): IGK97_001497 [XUC72353.1]
GH126 (1): IGK97_000755 [XUC71632.1]
GH136 (1): IGK97_001888 [XUC72740.1]
GH154 (2): IGK97_000687 [XUC71564.1]; IGK97_001895 [XUC72747.1]
GH170 (3): IGK97_000712 [XUC71589.1]; IGK97_001336 [XUC72192.1]; IGK97_001977 [XUC72829.1]
GT2 (12): IGK97_002030 [XUC72882.1]; IGK97_001854 [XUC72706.1]; IGK97_001838 [XUC72690.1]; IGK97_002329 [XUC73175.1]; IGK97_001830 [XUC72682.1]; IGK97_001843 [XUC72695.1]; IGK97_002004 [XUC72856.1]; IGK97_000758 [XUC71635.1]; IGK97_001849 [XUC72701.1]; IGK97_001833 [XUC72685.1]; IGK97_001827 [XUC72679.1]; IGK97_001856 [XUC72708.1]
GT2+GT2 (2): IGK97_001842 [XUC72694.1]; IGK97_002029 [XUC72881.1]
GT4 (2): IGK97_002311 [XUC73161.1]; IGK97_002310 [XUC73160.1]
GT8 (2): IGK97_001595 [XUC72451.1]; IGK97_001594 [XUC72450.1]
GT26 (1): IGK97_001049 [XUC71908.1]
GT28 (1): IGK97_000861 [XUC71737.1]
GT51 (3): IGK97_001024 [XUC71883.1]; IGK97_001527 [XUC72383.1]; IGK97_000568 [XUC71446.1]
GT119 (4): IGK97_002039 [XUC72891.1]; IGK97_001997 [XUC72849.1]; IGK97_001171 [XUC72030.1]; IGK97_001172 [XUC72031.1]
GTnc (1): IGK97_001855 [XUC72707.1]
PL8 (1): IGK97_000695 [XUC71572.1]
PL12 (1): IGK97_000518 (fragment) [XUC71396.1]
CE4 (2): IGK97_001637 [XUC72493.1]; IGK97_000489 [XUC71367.1]
CE7 (1): IGK97_001110 [XUC71969.1]
CE9 (2): IGK97_001188 [XUC72046.1]; IGK97_002513 [XUC73359.1]
AA10 (1): IGK97_000268 [XUC71149.1]
CBM32+PL8 (1): IGK97_002496 [XUC73342.1]
CBM34+GH13 (1): IGK97_001219 [XUC72075.1]
CBM50 (3): IGK97_001347 [XUC72203.1]; IGK97_000339 [XUC71220.1]; IGK97_002024 [XUC72876.1]

Together, these records describe Enterococcus sp. DIV0015.